Organism: Fragaria vesca
Source: MapMan bin assignment (PLAZA 5.0)

Genes assigned to this bin (8):
FvH4_2g41110, FvH4_7g06730, FvH4_7g08010, FvH4_7g09160, FvH4_7g10610, FvH4_7g15030, FvH4_7g16010, FvH4_7g18470

MapMan bin: Amino acid metabolism > degradation > branched-chain amino acid > 3-hydroxyisobutyryl-CoA hydrolase (CHY)
Identifier: 4.2.7.4
Parent bin: Amino acid metabolism > degradation > branched-chain amino acid
